Acetoin degradation in Phycicoccus endophyticus

Class: Ketone degradation. Proteins placed by automatic annotation (unreviewed entries).

Other members. Genes: H9L10_10820 (A0A7G9QZK6)
